Organism: Eudromia elegans. Proteins placed by automatic annotation (unreviewed entries).

Sub-pathway: hypotaurine from L-cysteine
Step 1 of 2: cysteine dioxygenase (EC 1.13.11.20). Genes: Cdo1 (EUDELE_R09735, A0A7K7VDG1)
  L-cysteine + O2 = 3-sulfino-L-alanine + H(+) [RHEA:20441]

Pathway: taurine biosynthesis (organosulfur biosynthesis) in Eudromia elegans.
